Gut microbiome atlas model msp_1023: Valine, leucine and isoleucine degradation
Organism: unclassified Candidatus Gastranaerophilales (metagenomic species pangenome msp_1023)
5 reactions.
The model file names no subsystems; reactions are grouped by the subsystem or pathway that their identifiers have in BiGG, VMH, KEGG or MetaCyc, so a group may be only a fragment of its pathway.

1. L-Leucine:2-oxoglutarate aminotransferase, EC 2.6.1.42, 2.6.1.6, 2.6.1.67
   2-Oxoglutarate + L-Leucine <-> L-Glutamate + 4MOP  (cytosol)

2. L-Valine:2-oxoglutarate aminotransferase, EC 2.6.1.42, 2.6.1.6
   2-Oxoglutarate + L-Valine <-> L-Glutamate + 3-Methyl-2-oxobutanoate  (cytosol)

3. L-Isoleucine:2-oxoglutarate aminotransferase, EC 2.6.1.42
   2-Oxoglutarate + L-Isoleucine <-> L-Glutamate + 3MOP  (cytosol)

4. Propanoyl-CoA:carbon-dioxide ligase (ADP-forming), EC 6.4.1.3
   ATP + Propionyl-CoA + H2CO3 -> ADP + Phosphate + H+ + D-methylmalonyl-CoA  (cytosol)

5. (S)-Methylmalonate semialdehyde:NAD+ oxidoreductase, EC 1.2.1.3
   H2O + NAD + 3-Oxo-2-methylpropanoate -> NADH + 2 H+ + Methylmalonate  (cytosol)